A KEGG organism pathway
Organism: Mucilaginibacter ginsenosidivorax (Prokaryotes > Bacteria > Bacteroidota > Mucilaginibacter)
Derived from the reference map by orthology, which does not show that the pathway is active here.

## Reactions
- L-Glutamate => gamma-L-Glutamyl-L-cysteine. ATP + L-Glutamate + L-Cysteine <=> ADP + Orthophosphate + gamma-L-Glutamyl-L-cysteine (R00894, EC 6.3.2.2). Catalysed by glutamate---cysteine ligase / carboxylate-amine ligase: FSB76_17385.
- 5-Oxoproline => L-Glutamate. ATP + 5-Oxoproline + 2 H2O <=> ADP + Orthophosphate + L-Glutamate (R00251, EC 3.5.2.9). Catalysed by 5-oxoprolinase (ATP-hydrolysing) subunit A: FSB76_24895.
- Glutathione => Glutathione disulfide. Hydrogen peroxide + 2 Glutathione <=> Glutathione disulfide + 2 H2O (R00274, EC 1.11.1.9). Catalysed by glutathione peroxidase: FSB76_06270, FSB76_12930.
- Glutathione => Cys-Gly + L-Glutamate. Glutathione + H2O <=> Cys-Gly + L-Glutamate (R00494, EC 3.4.19.13). Catalysed by gamma-glutamyltranspeptidase / glutathione hydrolase: ggt (FSB76_18825).
- Cys-Gly => Glycine + L-Cysteine. Cys-Gly + H2O <=> L-Cysteine + Glycine (R00899, EC 3.4.11.2). Catalysed by aminopeptidase N: FSB76_07165, FSB76_16000, FSB76_17290, FSB76_24935.
- Glutathione + L-Amino acid => (5-L-Glutamyl)-L-amino acid + Cys-Gly. Glutathione + L-Amino acid <=> Cys-Gly + (5-L-Glutamyl)-L-amino acid (R01262, EC 2.3.2.2). Catalysed by gamma-glutamyltranspeptidase / glutathione hydrolase: ggt.
- R-S-Glutathione => R-S-Cysteinylglycine + L-Glutamate. R-S-Glutathione + H2O <=> R-S-Cysteinylglycine + L-Glutamate (R03916, EC 2.3.2.2). Catalysed by gamma-glutamyltranspeptidase / glutathione hydrolase: ggt.
- R-S-Cysteinylglycine => S-Substituted L-cysteine + Glycine. R-S-Cysteinylglycine + H2O <=> S-Substituted L-cysteine + Glycine (R04951, EC 3.4.11.2). Catalysed by aminopeptidase N: FSB76_07165, FSB76_16000, FSB76_17290, FSB76_24935.
- NADP+ => NADPH. Isocitrate + NADP+ <=> 2-Oxoglutarate + CO2 + NADPH + H+ (R00267, EC 1.1.1.42). Catalysed by isocitrate dehydrogenase: FSB76_19465.
- NADP+ => NADPH. 6-Phospho-D-gluconate + NADP+ <=> D-Ribulose 5-phosphate + CO2 + NADPH + H+ (R01528, EC 1.1.1.44). Catalysed by 6-phosphogluconate dehydrogenase: gndA (FSB76_16275).
- NADP+ => NADPH. beta-D-Glucose 6-phosphate + NADP+ <=> D-Glucono-1,5-lactone 6-phosphate + NADPH + H+ (R02736, EC 1.1.1.363, 1.1.1.49). Catalysed by glucose-6-phosphate 1-dehydrogenase: zwf (FSB76_16280).
- Putrescine => Spermidine. S-Adenosylmethioninamine + Putrescine <=> 5'-Methylthioadenosine + Spermidine (R01920, EC 2.5.1.16). Catalysed by spermidine synthase: FSB76_08560.
- Cadaverine => Aminopropylcadaverine. S-Adenosylmethioninamine + Cadaverine <=> 5'-Methylthioadenosine + Aminopropylcadaverine (R08359, EC 2.5.1.16). Catalysed by spermidine synthase: FSB76_08560.

The pathway described above: Glutathione metabolism - Mucilaginibacter ginsenosidivorax
KEGG pathway mgk00480
Class: Metabolism > Metabolism of other amino acids
